# Phenylalanine metabolism - Pasteurellaceae bacterium NI1060
KEGG pathway pban00360
Organism: Pasteurellaceae bacterium NI1060 (Prokaryotes > Bacteria > other Gammaproteobacteria > unclassified Pasteurellaceae)
Genes are placed on KEGG's reference pathway by orthology. The organism may not use every step.
Only part of this genome's gene assignments is listed here.
Class: Metabolism > Amino acid metabolism

[Reactions]
  Phenylpyruvate <=> L-Phenylalanine. L-Phenylalanine + 2-Oxoglutarate <=> Phenylpyruvate + L-Glutamate (R00694, EC 2.6.1.1). Catalysed by aspartate aminotransferase: AC062_2147.
